MapMan bin: Secondary metabolism > terpenoids > carotenoid biosynthesis > apocarotenoids > zaxinone synthase (ZAS)
Species: Petunia axillaris
Database: MapMan bin assignment (PLAZA 5.0)
Identifier: 9.1.6.3.3
Parent bin: Secondary metabolism > terpenoids > carotenoid biosynthesis > apocarotenoids

Genes assigned to this bin (2):
- Peaxi162Scf00323g00925
- Peaxi162Scf00323g00934
